# Rhodoferax sp. GW822-FHT02A01

Carbohydrate-active enzymes of this genome, by CAZy family (locus or protein name [GenBank protein]).
Taxonomy ID: 3141537
Lineage: cellular organisms; Bacteria; Pseudomonadati; Pseudomonadota; Betaproteobacteria; Burkholderiales; Comamonadaceae; Rhodoferax; unclassified Rhodoferax
Glycoside Hydrolases (GH) in 24 proteins; GlycosylTransferases (GT) in 50 proteins; Polysaccharide Lyases (PL) in 1 proteins; Carbohydrate Esterases (CE) in 4 proteins; Carbohydrate-Binding Modules (CBM) in 6 proteins

GH1
  AAGF34_01470 [XAF49840.1]
GH3
  AAGF34_16920 (NagZ) [XAF47868.1]
GH13
  AAGF34_01465 [XAF49839.1]
GH23
  AAGF34_22290 [XAF48875.1]
  AAGF34_01390 [XAF49824.1]
  AAGF34_20285 [XAF48499.1]
  AAGF34_18385 [XAF48143.1]
  AAGF34_19070 [XAF48268.1]
  AAGF34_00575 [XAF49674.1]
  AAGF34_13785 [XAF47286.1]
GH24
  AAGF34_15900 [XAF47680.1]
GH33
  AAGF34_01315 [XAF49811.1]
GH73
  AAGF34_02310 (FlgJ) [XAF49999.1]
GH77
  AAGF34_01495 (MalQ) [XAF49845.1]
GH102
  AAGF34_09300 [XAF51317.1]
GH103
  AAGF34_22885 (MltB) [XAF52169.1]
GH104
  AAGF34_18815 (fragment) [XAF52137.1]
GHnc
  AAGF34_17505 [XAF47978.1]
  AAGF34_00835 [XAF49722.1]
  AAGF34_20945 (MltG) [XAF52152.1]
GT2
  AAGF34_21210 [XAF48676.1]
  AAGF34_21245 [XAF48683.1]
  AAGF34_20195 [XAF48481.1]
  AAGF34_00880 [XAF49731.1]
  AAGF34_19290 [XAF48310.1]
  AAGF34_19490 [XAF48348.1]
  AAGF34_00830 [XAF49721.1]
  AAGF34_21215 [XAF48677.1]
  AAGF34_10990 [XAF51641.1]
GT4
  AAGF34_20225 [XAF48487.1]
  AAGF34_00860 [XAF49727.1]
  AAGF34_00900 [XAF49735.1]
  AAGF34_20190 [XAF48480.1]
  AAGF34_00865 [XAF49728.1]
  AAGF34_19515 [XAF48353.1]
  AAGF34_19475 [XAF48345.1]
  AAGF34_17935 [XAF48056.1]
  AAGF34_24790 [XAF49359.1]
  AAGF34_20185 [XAF48479.1]
  AAGF34_19470 [XAF48344.1]
  AAGF34_19460 [XAF48342.1]
  AAGF34_20210 [XAF48484.1]
  AAGF34_19455 [XAF48341.1]
GT4+GT4
  AAGF34_20215 [XAF48485.1]
  AAGF34_19480 [XAF48346.1]
GT4+GTnc
  AAGF34_21255 [XAF48685.1]
GT5
  AAGF34_11340 (GlgA) [XAF51704.1]
GT9
  AAGF34_01295 [XAF49807.1]
  AAGF34_06120 (WaaF) [XAF50711.1]
  AAGF34_24415 (WaaC) (fragment) [XAF49285.1]
GT10
  AAGF34_02115 [XAF49960.1]
GT11
  AAGF34_21250 [XAF48684.1]
GT19
  AAGF34_17835 (LpxB) [XAF48038.1]
GT28
  AAGF34_11270 (MurG) [XAF51690.1]
GT30
  AAGF34_24410 [XAF49284.1]
GT35
  AAGF34_11335 [XAF51703.1]
GT41
  AAGF34_02165 [XAF49970.1]
  AAGF34_22155 [XAF48850.1]
  AAGF34_09150 [XAF51289.1]
GT51
  AAGF34_01245 [XAF49799.1]
  AAGF34_08920 [XAF51243.1]
  AAGF34_11380 (MtgA) [XAF51711.1]
GT84+GH189+GH94
  AAGF34_04230 [XAF50363.1]
GT104
  AAGF34_22010 (EarP) [XAF48823.1]
GT119
  AAGF34_11265 (FtsW) [XAF52082.1]
  AAGF34_11400 (RodA) [XAF51715.1]
GTnc
  AAGF34_10970 [XAF51637.1]
  AAGF34_00920 [XAF49739.1]
GTnc+GTnc
  AAGF34_02180 [XAF49973.1]
PLnc
  AAGF34_00825 [XAF49720.1]
CE4
  AAGF34_19315 [XAF48315.1]
  AAGF34_15495 (PuuE) [XAF47601.1]
CE9
  AAGF34_08385 (NagA) [XAF51143.1]
CE11
  AAGF34_11300 (LpxC) [XAF51696.1]
CBM48+GH13
  AAGF34_11355 (GlgX) [XAF51706.1]
  AAGF34_11360 (GlgB) [XAF51707.1]
CBM50
  AAGF34_21910 [XAF48805.1]
  AAGF34_09390 [XAF51335.1]
  AAGF34_16330 [XAF47760.1]
CBM92
  AAGF34_16200 [XAF47738.1]